Pathway: Protein export - Vagococcus xieshaowenii
KEGG pathway vac03060
Organism: Vagococcus xieshaowenii (Prokaryotes > Bacteria > Bacilli > Vagococcus)
Projected from a reference pathway through KEGG orthologs, so not all of it need apply to this organism.
Only part of this genome's gene assignments is listed here.
Class: Genetic Information Processing > Folding, sorting and degradation

Genes:
* ffs (E4Z98_07150): signal recognition particle 4.5S RNA [K01983]
* secA (E4Z98_05615): preprotein translocase subunit SecA [K03070; EC 7.4.2.8]
* secE (E4Z98_06480): preprotein translocase subunit SecE [K03073]
* secG (E4Z98_03915): preprotein translocase subunit SecG [K03075]
* secY (E4Z98_09255): preprotein translocase subunit SecY [K03076]
* lepB (E4Z98_03795): signal peptidase I [K03100; EC 3.4.21.89]
* lepB (E4Z98_04065): signal peptidase I [K03100; EC 3.4.21.89]
* lepB (E4Z98_06355): signal peptidase I [K03100; EC 3.4.21.89]
* lepB (E4Z98_06380): signal peptidase I [K03100; EC 3.4.21.89]
* lepB (E4Z98_09020): signal peptidase I [K03100; EC 3.4.21.89]
* ftsY (E4Z98_02690): fused signal recognition particle receptor [K03110]
* yajC (E4Z98_00960): preprotein translocase subunit YajC [K03210]
